Organism: Solanum lycopersicum

Ligands in cell-cell communication lists:
1. GGH1: listed by PlantPhoneDB; from orthologs
2. GGH2: listed by PlantPhoneDB; from orthologs
3. K4AX79: listed by PlantPhoneDB; from orthologs
4. K4BEV1: listed by PlantPhoneDB; from orthologs
5. K4BP29: listed by PlantPhoneDB; from orthologs
6. K4BV28: listed by PlantPhoneDB; from orthologs
7. K4BV31: listed by PlantPhoneDB; from orthologs
8. K4BV32: listed by PlantPhoneDB; from orthologs
9. K4C5G0: listed by PlantPhoneDB; from orthologs
10. K4C6Z7: listed by PlantPhoneDB; from orthologs
11. K4C9L4: listed by PlantPhoneDB; from orthologs
12. K4D3J1: listed by PlantPhoneDB; from orthologs
13. K4DA96: listed by PlantPhoneDB; from orthologs
14. LOC101258317: listed by PlantPhoneDB; from orthologs

Receptor: K4CQJ6